A KEGG organism pathway
Organism: Parabacteroides distasonis (Prokaryotes > Bacteria > Bacteroidota > Parabacteroides)
Projected from a reference pathway through KEGG orthologs, so not all of it need apply to this organism.

## Reaction sequence 1
1) L-Ornithine <=> L-Glutamate 5-semialdehyde. L-Ornithine + 2-Oxoglutarate <=> L-Glutamate 5-semialdehyde + L-Glutamate (R00667, EC 2.6.1.13). Catalysed by ornithine--oxo-acid transaminase: BDI_2673.
2) L-Glutamate 5-semialdehyde <=> (S)-1-Pyrroline-5-carboxylate. L-Glutamate 5-semialdehyde <=> (S)-1-Pyrroline-5-carboxylate + H2O (R03314). Non-enzymatic.
3) (S)-1-Pyrroline-5-carboxylate <=> L-Proline. L-Proline + NAD+ <=> (S)-1-Pyrroline-5-carboxylate + NADH + H+ (R01248, EC 1.5.1.2). Catalysed by pyrroline-5-carboxylate reductase: BDI_2250. Alternatively: L-Proline + NADP+ <=> (S)-1-Pyrroline-5-carboxylate + NADPH + H+ (R01251, EC 1.5.1.2). Catalysed by pyrroline-5-carboxylate reductase: BDI_2250.
4) L-Proline => (S)-1-Pyrroline-5-carboxylate. L-Proline + Quinone <=> (S)-1-Pyrroline-5-carboxylate + Hydroquinone (R01253, EC 1.5.5.2). Catalysed by proline dehydrogenase: BDI_2251.

## Reaction sequence 2
1) L-Glutamate => L-Glutamyl 5-phosphate. ATP + L-Glutamate <=> ADP + L-Glutamyl 5-phosphate (R00239, EC 2.7.2.11). Catalysed by glutamate 5-kinase: BDI_2256.
2) L-Glutamyl 5-phosphate => L-Glutamate 5-semialdehyde. L-Glutamate 5-semialdehyde + Orthophosphate + NADP+ <=> L-Glutamyl 5-phosphate + NADPH + H+ (R03313, EC 1.2.1.41). Catalysed by glutamate-5-semialdehyde dehydrogenase: BDI_2257.
3) L-Glutamate 5-semialdehyde <=> (S)-1-Pyrroline-5-carboxylate. L-Glutamate 5-semialdehyde <=> (S)-1-Pyrroline-5-carboxylate + H2O (R03314). Non-enzymatic.
4) (S)-1-Pyrroline-5-carboxylate <=> L-Proline. Reaction R01251 (BDI_2250), as in step 3 of reaction sequence 1.

## Further reactions
- L-Arginine => Agmatine. L-Arginine <=> Agmatine + CO2 (R00566, EC 4.1.1.19). Catalysed by arginine decarboxylase: BDI_1202.
- L-Glutamate 5-semialdehyde => L-Glutamate. L-Glutamate 5-semialdehyde + NADP+ + H2O <=> L-Glutamate + NADPH + H+ (R13148, EC 1.2.1.88). Catalysed by 1-pyrroline-5-carboxylate dehydrogenase: BDI_2252.
- L-Arginine => L-Ornithine. L-Arginine + H2O <=> L-Ornithine + Urea (R00551, EC 3.5.3.1). Catalysed by arginase: BDI_1757, BDI_2672.
- Agmatine => N-Carbamoylputrescine. Agmatine + H2O <=> N-Carbamoylputrescine + Ammonia (R01416, EC 3.5.3.12). Catalysed by agmatine deiminase: BDI_1176.
- N-Carbamoylputrescine => Putrescine. N-Carbamoylputrescine + H2O <=> Putrescine + CO2 + Ammonia (R01152, EC 3.5.1.53). Catalysed by N-carbamoylputrescine amidase: BDI_1175.
- Putrescine => N-Acetylputrescine. Acetyl-CoA + Putrescine <=> CoA + N-Acetylputrescine (R01154, EC 2.3.1.57). Catalysed by diamine N-acetyltransferase: BDI_0429, BDI_1432.
- Carboxyspermidine => Spermidine. Carboxyspermidine <=> Spermidine + CO2 (R09081, EC 4.1.1.96). Catalysed by carboxynorspermidine decarboxylase: BDI_0940.
- Agmatine => N1-[(S)-3-amino-3-carboxypropyl]agmatine. N1-[(S)-3-amino-3-carboxypropyl]agmatine + NADP+ + H2O <=> Agmatine + L-Aspartate 4-semialdehyde + NADPH + H+ (R13291, EC 1.5.1.55). Catalysed by carboxyaminopropylagmatine dehydrogenase: BDI_1450.
- N1-[(S)-3-amino-3-carboxypropyl]agmatine => N1-(3-Aminopropyl)agmatine. N1-[(S)-3-amino-3-carboxypropyl]agmatine <=> N1-(3-Aminopropyl)agmatine + CO2 (R13284, EC 4.1.1.127). Catalysed by carboxyaminopropylagmatine decarboxylase: BDI_0940.
- L-Glutamate 5-semialdehyde => L-Glutamate. L-Glutamate 5-semialdehyde + NAD+ + H2O <=> L-Glutamate + NADH + H+ (R00245, EC 1.2.1.88). Catalysed by 1-pyrroline-5-carboxylate dehydrogenase: BDI_2252.
- (S)-1-Pyrroline-5-carboxylate => L-Glutamate. (S)-1-Pyrroline-5-carboxylate + NAD+ + 2 H2O <=> L-Glutamate + NADH + H+ (R00707, EC 1.2.1.88). Catalysed by 1-pyrroline-5-carboxylate dehydrogenase: BDI_2252.
- L-1-Pyrroline-3-hydroxy-5-carboxylate => Hydroxyproline. Hydroxyproline + NAD+ <=> L-1-Pyrroline-3-hydroxy-5-carboxylate + NADH + H+ (R03291, EC 1.5.1.2). Catalysed by pyrroline-5-carboxylate reductase: BDI_2250.
- Hydroxyproline => (S)-1-Pyrroline-5-carboxylate. Hydroxyproline <=> (S)-1-Pyrroline-5-carboxylate + H2O (R11819, EC 4.2.1.172). Catalysed by trans-4-hydroxy-L-proline dehydratase: BDI_0786.
- L-1-Pyrroline-3-hydroxy-5-carboxylate => Hydroxyproline. Hydroxyproline + NADP+ <=> L-1-Pyrroline-3-hydroxy-5-carboxylate + NADPH + H+ (R03293, EC 1.5.1.2). Catalysed by pyrroline-5-carboxylate reductase: BDI_2250.
- L-4-Hydroxyglutamate semialdehyde => L-erythro-4-Hydroxyglutamate. L-erythro-4-Hydroxyglutamate + NADH + H+ <=> L-4-Hydroxyglutamate semialdehyde + NAD+ + H2O (R05051, EC 1.2.1.88). Catalysed by 1-pyrroline-5-carboxylate dehydrogenase: BDI_2252.
- L-erythro-4-Hydroxyglutamate => (4R)-4-Hydroxy-2-oxoglutarate. L-erythro-4-Hydroxyglutamate + 2-Oxoglutarate <=> (4R)-4-Hydroxy-2-oxoglutarate + L-Glutamate (R05052, EC 2.6.1.1). Catalysed by aspartate aminotransferase: BDI_2026, BDI_3491.
- L-1-Pyrroline-3-hydroxy-5-carboxylate => L-erythro-4-Hydroxyglutamate. L-1-Pyrroline-3-hydroxy-5-carboxylate + NAD+ + 2 H2O <=> L-erythro-4-Hydroxyglutamate + NADH + H+ (R04444, EC 1.2.1.88). Catalysed by 1-pyrroline-5-carboxylate dehydrogenase: BDI_2252.
- L-1-Pyrroline-3-hydroxy-5-carboxylate => L-erythro-4-Hydroxyglutamate. L-1-Pyrroline-3-hydroxy-5-carboxylate + NADP+ + 2 H2O <=> L-erythro-4-Hydroxyglutamate + NADPH + H+ (R04445, EC 1.2.1.88). Catalysed by 1-pyrroline-5-carboxylate dehydrogenase: BDI_2252.
- Carboxynorspermidine => Norspermidine. Carboxynorspermidine <=> Norspermidine + CO2 (R09082, EC 4.1.1.96). Catalysed by carboxynorspermidine decarboxylase: BDI_0940.

## Compounds on the reference map, across all species
Peptide; S-Adenosyl-L-methionine; Pyruvate; L-Glutamate; Glyoxylate; L-Arginine; L-Ornithine; Urea; Putrescine; L-Proline; Agmatine; Sarcosine; p-Coumaroyl-CoA; Creatine; Spermidine; 4-Aminobutanoate; Feruloyl-CoA; 5-Aminopentanoate; N-Carbamoylputrescine; L-Aspartate 4-semialdehyde; Nitric oxide; 4-Aminobutyraldehyde; Guanidinoacetate; Spermine; D-Proline; Creatinine; Homocarnosine; 1,3-Diaminopropane; 4-Guanidinobutanoate; N-Carbamoylsarcosine; 5-Amino-2-oxopentanoic acid; S-Adenosylmethioninamine; Hydroxyproline; L-Glutamate 5-semialdehyde; N-Acetyl-L-glutamate 5-semialdehyde; Nopaline; Phosphocreatine; N-Methylhydantoin; 4-Guanidinobutanal; N-Acetylputrescine; 4-Acetamidobutanoate; 4-Guanidinobutanamide; Phosphoguanidinoacetate; L-Glutamyl 5-phosphate; N2-Succinyl-L-arginine; Norspermidine; N2-Succinyl-L-ornithine; 1-Pyrroline-2-carboxylate; 5-Guanidino-2-oxopentanoate; (S)-1-Pyrroline-5-carboxylate; Octopine; L-1-Pyrroline-3-hydroxy-5-carboxylate; trans-3-Hydroxy-L-proline; N-Succinyl-L-glutamate; N-Succinyl-L-glutamate 5-semialdehyde; N(omega)-Hydroxyarginine; N4-Acetylaminobutanal; L-4-Hydroxyglutamate semialdehyde; L-Arginine phosphate; (4R)-4-Hydroxy-2-oxoglutarate; L-erythro-4-Hydroxyglutamate; Feruloylputrescine; gamma-L-Glutamylputrescine; gamma-Glutamyl-gamma-aminobutyraldehyde; 4-(L-gamma-Glutamylamino)butanoate; Carboxyspermidine; Carboxynorspermidine; p-Coumaroylputrescine; cis-3-Hydroxy-L-proline; N1-(3-Aminopropyl)agmatine; N1-[(S)-3-amino-3-carboxypropyl]agmatine

Name of this pathway: Arginine and proline metabolism - Parabacteroides distasonis
KEGG pathway pdi00330
Class: Metabolism > Amino acid metabolism

## Modules complete in this genome
- Proline biosynthesis, glutamate => proline (M00015)
- Proline degradation, proline => glutamate (M00970)
- Proline metabolism (M00972)

## Related pathways
- Citrate cycle (TCA cycle); Arginine biosynthesis; Alanine, aspartate and glutamate metabolism; Glycine, serine and threonine metabolism; Cysteine and methionine metabolism; Lysine degradation; beta-Alanine metabolism; D-Amino acid metabolism; Glutathione metabolism; Glyoxylate and dicarboxylate metabolism; Butanoate metabolism; Pantothenate and CoA biosynthesis
